Lanosterol biosynthesis in Nyctiprogne leucopyga

Class: Terpene metabolism. Proteins placed by automatic annotation (unreviewed entries).

Sub-pathway: lanosterol from farnesyl diphosphate
Step 1 of 3: squalene synthase (EC 2.5.1.21). Genes: Fdft1 (NYCLEU_R06334, A0A7L4CDM2)
  2 (2E,6E)-farnesyl diphosphate + NADH + H(+) = squalene + 2 diphosphate + NAD(+) [RHEA:32299]
  2 (2E,6E)-farnesyl diphosphate + NADPH + H(+) = squalene + 2 diphosphate + NADP(+) [RHEA:32295]
  presqualene diphosphate + NADPH + H(+) = squalene + diphosphate + NADP(+) [RHEA:22232]
  presqualene diphosphate + NADH + H(+) = squalene + diphosphate + NAD(+) [RHEA:22228]
  2 (2E,6E)-farnesyl diphosphate = presqualene diphosphate + diphosphate [RHEA:22672]
Step 2 of 3: squalene monooxygenase (EC 1.14.14.17). Genes: Sqle (NYCLEU_R01831, A0A7L4BUG2)
  squalene + reduced [NADPH--hemoprotein reductase] + O2 = (S)-2,3-epoxysqualene + oxidized [NADPH--hemoprotein reductase] + H2O + H(+) [RHEA:25282]
